Glutathione metabolism in Thiohalobacter thiocyanaticus

Class: Sulfur metabolism. Proteins placed by automatic annotation (unreviewed entries).

Member: glutathione gamma-glutamate hydrolase (EC 3.4.19.13); gamma-glutamyltransferase (EC 2.3.2.2). Genes: FOKN1_3048 (A0A1Z4VVC1), ggt (D6C00_09475, A0A426QK80)
  glutathione + H2O = L-cysteinylglycine + L-glutamate [RHEA:28807]
  an S-substituted glutathione + H2O = an S-substituted L-cysteinylglycine + L-glutamate [RHEA:59468]
  an N-terminal (5-L-glutamyl)-[peptide] + an alpha-amino acid = 5-L-glutamyl amino acid + an N-terminal L-alpha-aminoacyl-[peptide] [RHEA:23904]
